Glycerophospholipid metabolism in Halobacillus karajensis

Class: Membrane lipid metabolism. Proteins placed by automatic annotation (unreviewed entries).

Member: glycerol-3-phosphate dehydrogenase [NAD(P)(+)] (EC 1.1.1.94); glycerol-3-phosphate dehydrogenase (NAD(+)) (EC 1.1.1.8). Genes: gpsA (BN983_00146, A0A024P1F1)
  sn-glycerol 3-phosphate + NAD(+) = dihydroxyacetone phosphate + NADH + H(+) [RHEA:11092]
  sn-glycerol 3-phosphate + NADP(+) = dihydroxyacetone phosphate + NADPH + H(+) [RHEA:11096]
Member: heptaprenylglyceryl phosphate synthase (EC 2.5.1.n9). Genes: pcrB (BN983_02175, A0A024P4C3)
  sn-glycerol 1-phosphate + all-trans-heptaprenyl diphosphate = 3-heptaprenyl-sn-glycero-1-phosphate + diphosphate [RHEA:33495]
